XMP biosynthesis via salvage pathway in Cerasibacillus terrae

Class: Purine metabolism. Proteins placed by automatic annotation (unreviewed entries).

Sub-pathway: XMP from xanthine
Step 1 of 1: xanthine phosphoribosyltransferase (EC 2.4.2.22). Genes: xpt (FHP05_04175, A0A5C8NZ76)
  XMP + diphosphate = xanthine + 5-phospho-alpha-D-ribose 1-diphosphate [RHEA:10800]
